Organism: Helianthus annuus
Source: MapMan bin assignment (PLAZA 5.0)

CCT chaperonin complex (17):
HanXRQChr17g0569181, HanXRQChr14g0438721, HanXRQChr05g0150651, HanXRQChr02g0048731, HanXRQChr12g0383091, HanXRQChr12g0378161, HanXRQChr11g0324991, HanXRQChr05g0150641, HanXRQChr13g0387831, HanXRQChr01g0008541, HanXRQChr09g0251951, HanXRQChr08g0227471, HanXRQChr13g0398881, HanXRQChr15g0483021, HanXRQChr16g0527361, HanXRQChr14g0454011, HanXRQChr15g0468701

Prefoldin co-chaperone complex (10):
HanXRQChr01g0020611 HanXRQChr04g0103741 HanXRQChr04g0111871 HanXRQChr08g0229211 HanXRQChr10g0309491 HanXRQChr11g0340951 HanXRQChr12g0358571 HanXRQChr16g0514711 HanXRQChr17g0559331 HanXRQChr17g0569361

Post-CCT pathway (9):
HanXRQChr02g0044381, HanXRQChr04g0122511, HanXRQChr05g0144951, HanXRQChr06g0175191, HanXRQChr09g0261491, HanXRQChr10g0286821, HanXRQChr11g0326321, HanXRQChr17g0540501, HanXRQChr17g0554861

MapMan bin: Cytoskeleton organisation > actin and tubulin folding
Identifier: 20.3
Parent bin: Cytoskeleton organisation
Child terms with annotated genes: Cytoskeleton organisation > actin and tubulin folding > CCT chaperonin folding complex (17); Cytoskeleton organisation > actin and tubulin folding > Prefoldin co-chaperone complex (10); Cytoskeleton organisation > actin and tubulin folding > post-CCT Tubulin folding pathway (9)
